S-adenosyl-L-methionine biosynthesis in Flavobacterium sediminis

Class: Amino-acid biosynthesis. Proteins placed by automatic annotation (unreviewed entries).

Sub-pathway: S-adenosyl-L-methionine from L-methionine
Step 1 of 1: methionine adenosyltransferase (EC 2.5.1.6). Genes: metK (DI487_04620, A0A2U8QSU7)
  L-methionine + ATP + H2O = S-adenosyl-L-methionine + phosphate + diphosphate [RHEA:21080]
